Protein ubiquitination in Acaromyces ingoldii

Class: Protein modification. Proteins placed by automatic annotation (unreviewed entries).

Other members. Genes: FA10DRAFT_296937 (A0A316YDW4), FA10DRAFT_281946 (A0A316YEA5), FA10DRAFT_137644 (A0A316YM70), FA10DRAFT_103217 (A0A316YML3), FA10DRAFT_125827 (A0A316YPW9), FA10DRAFT_300229 (A0A316YRK2), FA10DRAFT_227728 (A0A316YSW1), FA10DRAFT_266231 (A0A316YUL7), FA10DRAFT_263814 (A0A316YVH1), FA10DRAFT_263848 (A0A316YVK2), FA10DRAFT_283307 (A0A316YW53), FA10DRAFT_283501 (A0A316YXG0), FA10DRAFT_264469 (A0A316YXU6)
